One subsystem of EMBL GEMs Nocardia paucivorans NBRC 100373, a genome-scale metabolic model of Nocardia paucivorans NBRC 100373: 6 reactions and 10 genes.
The model file names no subsystems; reactions are grouped by the subsystem or pathway that their identifiers have in BiGG, VMH, KEGG or MetaCyc, so a group may be only a fragment of its pathway.

- Mycothiol (reduced) + Bimane -> 2 H+ + Bimane conjugated mycothiol (mtb) in the cytosol. BMNMSHS, no gene assigned.
- ATP + L-Cysteine + 1D-myo-inositol 2-deoxy-D-glucopyranoside -> AMP + 2 H+ + Diphosphate + Cys-1D-myo-inositol 2-deoxy-D-glucopyranoside in the cytosol. Cys-1D-myo-inositol 2-deoxy-D-glucopyranoside synthase, encoded by WP_040792402.1.
- 2 H+ [cytosol] + Menaquinol 8 [cytosol] + 0.5 O2 [cytosol] -> H2O [cytosol] + Menaquinone 8 [cytosol] + 2 H+ [extracellular space]. CYTBD2, encoded by WP_040788463.1 and WP_040788464.1 and WP_051132791.1 and WP_051132835.1.
- Formyl-CoA + H2O -> CoA + Formate + H+ in the cytosol. Formyl coa hydrolase (EC 3.1.2.10), encoded by WP_040791105.1.
- Hydrogen peroxide + Methanol -> Formaldehyde + 2 H2O in the cytosol. Peroxidase (multiple substrates) (EC 1.11.1.7), encoded by WP_040793463.1.
- Formaldehyde + H2O + NAD+ -> Formate + 2 H+ + NADH in the cytosol. Aldehyde dehydrogenase  formaldehyde  NAD (EC 1.2.1.46), encoded by WP_040791816.1 or WP_040792830.1 or WP_051133319.1.

Genes: WP_040791816.1, WP_040792830.1, WP_051133319.1, WP_040792402.1, WP_040788463.1, WP_040788464.1, WP_051132791.1, WP_051132835.1, WP_040791105.1, WP_040793463.1

Subsystem: Redox Metabolism